Glutamate metabolism in Roseburia inulinivorans ERR1203941
Subsystem of AGORA2 Roseburia inulinivorans ERR1203941, a genome-scale metabolic model of Roseburia inulinivorans ERR1203941, version 2.01. It holds 5 reactions and 10 genes.

reaction | equation | compartment | EC | gene rule | PMID
GLUR: glutamate racemase | D-Glutamate ⇌ L-glutamate | cytosol | 5.1.1.3 | ERR1203941.contigs.RAST.CDS.996 | -
GLNS: Glutamine Synthetase | ATP + L-glutamate + Ammonium → ADP + L-glutamine + H+ + phosphate | cytosol | 6.3.1.2 | (ERR1203941.contigs.RAST.CDS.3487 or ERR1203941.contigs.RAST.CDS.3488) or ERR1203941.contigs.RAST.CDS.639 | -
GLUN: glutaminase | L-glutamine + H2O → L-glutamate + Ammonium | cytosol | 1.4.1.13, 1.4.7.1, 3.5.1.2, 3.5.1.38, 4.3.3.6, 6.3.4.2, 6.3.5.2, 6.3.5.4, 6.3.5.5 | ERR1203941.contigs.RAST.CDS.50 | -
GLUDy: glutamate dehydrogenase (NADP) | L-glutamate + H2O + NADP+ ⇌ 2-Oxoglutarate + H+ + NADPH + Ammonium | cytosol | 1.4.1.4 | ERR1203941.contigs.RAST.CDS.248 | -
GLUOX: L-Glutamate:NADP+ oxidoreductase (transaminating) | 2 L-glutamate + NADP+ ⇌ 2-Oxoglutarate + L-glutamine + H+ + NADPH | cytosol | 1.4.1.13 | (ERR1203941.contigs.RAST.CDS.814 or ERR1203941.contigs.RAST.CDS.1120 or ERR1203941.contigs.RAST.CDS.3428) and ERR1203941.contigs.RAST.CDS.815 | -